Organism: Roseovarius indicus. Proteins placed by automatic annotation (unreviewed entries).

Sub-pathway: GMP from guanine
Step 1 of 1: hypoxanthine phosphoribosyltransferase (EC 2.4.2.8); xanthine phosphoribosyltransferase (EC 2.4.2.22). Genes: gpt (XM52_13430, A0A0T5P8T1)
  IMP + diphosphate = hypoxanthine + 5-phospho-alpha-D-ribose 1-diphosphate [RHEA:17973]
  GMP + diphosphate = guanine + 5-phospho-alpha-D-ribose 1-diphosphate [RHEA:25424]
  XMP + diphosphate = xanthine + 5-phospho-alpha-D-ribose 1-diphosphate [RHEA:10800]

Pathway: GMP biosynthesis via salvage pathway (purine metabolism) in Roseovarius indicus.
